Organism: Mus musculus (translated from human by orthology)

Regulation collected from pathway and interaction resources:
Map3k1 acts on [this gene product] [NetPath, PhosphoPoint, SPIKE, Wang; PMID 14743216]
Map3k14 (Mitogen-activated protein kinase kinase kinase 14) acts on [this gene product] [HPRD, NetPath, PhosphoPoint, SPIKE, Wang; PMID 14743216]
Signalling regulators without a cited paper, each activates [this gene product]: Eif5b, Eif6 [Wang]
Rfx1 (MHC class II regulatory factor RFX1) induces transcription of [this gene product] [ExTRI, NTNU.Curated; PMID 8224874, 8597601]
E2f4 (Transcription factor E2F4) regulates transcription of [this gene product] [HTRIdb; PMID 17531812]
Myc (Myc proto-oncogene protein) induces transcription of [this gene product] [TFactS; PMID 11085504]
Binding partners, no direction known: App [HINT, InnateDB; PMID 21244100, 21832049]; Nfkb2 [HPRD, NetPath, SPIKE, Wang; PMID 14743216]; Rpl34 [HINT, Wang; PMID 23636399, 25901680, 25957688, 27665925, 29143818, 31080011, 31160784, 32268098, 32601485, 32669547, 32680882, 32687489, 33009412, 33479117, 35674491, 36259929, 36909531, 37020024, 37410842, 37491604, 37992713, 38227611, 38383785, 38383789]; Rpl4 [HINT, Wang; PMID 33961781, 35271311]; Rpl5 [HINT, Wang; PMID 33961781, 35271311]; Rps13 [HINT, Wang; PMID 23636399, 25901680, 25957688, 27665925, 29143818, 31080011, 31160784, 32268098, 32680882, 32687489, 33009412, 33961781, 36259929, 37020024, 37992713, 38227611]; Rps3a [HINT, Wang; PMID 31160784]; Ubb [InnateDB, Wang; PMID 24816145]

Target: Rpl30
Identifier: P62889
Protein name: Large ribosomal subunit protein eL30